Protein homeostasis > ubiquitin-proteasome system > ubiquitin-fold protein deconjugation > SUMO deconjugation > protease (FUG)
Elaeis guineensis, MapMan bin assignment (PLAZA 5.0)

Identifier: 19.2.3.2.4
Parent bin: Protein homeostasis > ubiquitin-proteasome system > ubiquitin-fold protein deconjugation > SUMO deconjugation

Genes assigned to this bin (2):
- p5.00_sc00004_p0433
- p5.00_sc00462_p0003
